Methionine Metabolism in Shimazuella kribbensis DSM 45090
Subsystem of EMBL GEMs Shimazuella kribbensis DSM 45090, a genome-scale metabolic model of Shimazuella kribbensis DSM 45090. It holds 22 reactions and 15 genes.
The model file names no subsystems; reactions are grouped by the subsystem or pathway that their identifiers have in BiGG, VMH, KEGG or MetaCyc, so a group may be only a fragment of its pathway.

1. 1 2 dihydroxy 3 keto 5 methylthiopentene dioxygenase  2 keto 4 methylthiobutyrate
   O2 + 1 2 dihydroxy 3 keto 5 methylthiopentene → Formate + 2-keto-4-methylthiobutyrate  (cytosol)
   Genes: WP_028775417.1

2. Homoserine O trans acetylase, EC 2.3.1.31
   Acetyl-CoA + L-Homoserine ⇌ CoA + O Acetyl L homoserine  (cytosol)
   Genes: WP_028777786.1 or WP_028778204.1 or WP_028778205.1

3. O acetylhomoserine  thiol  lyase, EC 2.5.1.49
   Hydrogen sulfide + O Acetyl L homoserine → Acetate + H+ + L-Homocysteine  (cytosol)
   Genes: WP_028776834.1 or WP_028778205.1

4. Adenosylhomocysteinase, EC 3.3.1.1
   S-Adenosyl-L-homocysteine + H2O ⇌ Adenosine + L-Homocysteine  (cytosol)
   Genes: WP_028775473.1

5. Cystathionine beta synthase, EC 4.2.1.22
   L-Homocysteine + L-Serine → L-Cystathionine + H2O  (cytosol)
   Genes: WP_028776833.1

6. Cystathionine g lyase, EC 4.4.1.1
   L-Cystathionine + H2O → 2-Oxobutanoate + L-Cysteine + Ammonium  (cytosol)
   Genes: WP_028776834.1

7. Metb1, EC 2.5.1.48
   L-Cysteine + O Acetyl L homoserine → Acetate + L-Cystathionine + H+  (cytosol)
   Genes: WP_028776834.1

8. Cystathionine b-lyase, EC 4.4.1.8
   L-Cystathionine + H2O → L-Homocysteine + Ammonium + Pyruvate  (cytosol)
   Genes: WP_028775922.1 or WP_028777277.1

9. Homocysteine S-methyltransferase, EC 2.1.1.10
   S-Adenosyl-L-methionine + L-Homocysteine → S-Adenosyl-L-homocysteine + H+ + L-Methionine  (cytosol)
   Genes: WP_028775925.1

10. S-adenosylhomocysteine nucleosidase, EC 3.2.2.9
   S-Adenosyl-L-homocysteine + H2O → Adenine + S-Ribosyl-L-homocysteine  (cytosol)
   Genes: WP_037465375.1

11. Cytosine 5 methyltransferase, EC 2.1.1.37
   S-Adenosyl-L-methionine + Cytosine ⇌ S-Adenosyl-L-homocysteine + H+ + 5-Methylcytosine  (cytosol)

12. Methionine adenosyltransferase, EC 2.5.1.6
   ATP + H2O + L-Methionine → S-Adenosyl-L-methionine + Phosphate + Diphosphate  (cytosol)
   Genes: WP_028776642.1

13. Methionine g lyase, EC 4.4.1.11
   H2O + L-Methionine → 2-Oxobutanoate + Ammonium + Methanethiol  (cytosol)
   Genes: WP_028778513.1

14. Methionine oxidation (spontaneous)
   Hydrogen peroxide + L-Methionine → H2O + L-Methionine Sulfoxide  (cytosol)
   Genes: none (spontaneous)

15. L-methionine-S-oxide reductase, EC 1.8.4.14
   L-Methionine Sulfoxide + Reduced thioredoxin → H2O + L-Methionine + Oxidized thioredoxin  (cytosol)
   Genes: WP_028775371.1

16. Methionine synthase, EC 2.1.1.13
   5-Methyltetrahydrofolate + L-Homocysteine → H+ + L-Methionine + 5,6,7,8-Tetrahydrofolate  (cytosol)
   Genes: WP_028775924.1

17. METS, EC 2.1.1.13
   5-Methyltetrahydrofolate + L-Homocysteine → L-Methionine + 5,6,7,8-Tetrahydrofolate  (cytosol)
   Genes: WP_028775924.1

18. O-succinylhomoserine lyase (L-cysteine), EC 2.5.1.48
   L-Cysteine + O-Succinyl-L-homoserine → L-Cystathionine + H+ + Succinate  (cytosol)
   Genes: WP_028776834.1 or WP_028778205.1

19. Homoserine O-succinyltransferase, EC 2.3.1.46
   L-Homoserine + Succinyl-CoA → CoA + O-Succinyl-L-homoserine  (cytosol)
   Genes: WP_028778204.1

20. O succinylhomoserine lyase  H2S, EC 2.5.1.-, 2.5.1.48
   Hydrogen sulfide + O-Succinyl-L-homoserine → L-Homocysteine + Succinate  (cytosol)
   Genes: WP_028777277.1

21. O-succinylhomoserine lyase (H2S), EC 2.5.1.48
   Hydrogen sulfide + O-Succinyl-L-homoserine → H+ + L-Homocysteine + Succinate  (cytosol)
   Genes: WP_028776834.1 or WP_028778205.1

22. O succinylhomoserine lyase  elimination   reversible, EC 4.2.99.9
   H2O + O-Succinyl-L-homoserine → 2-Oxobutanoate + H+ + Ammonium + Succinate  (cytosol)
   Genes: WP_028776834.1 or WP_028777277.1